Organism: Naja naja. Proteins placed by automatic annotation (unreviewed entries).

Member: deoxyhypusine monooxygenase (EC 1.14.99.29). Genes: DOHH (A0A8C7E2L0)
  [eIF5A protein]-deoxyhypusine + AH2 + O2 = [eIF5A protein]-hypusine + A + H2O [RHEA:14101]

Pathway: eIF5A hypusination (protein modification) in Naja naja.
